Protein ubiquitination in Pseudomassariella vexata

Class: Protein modification. Proteins placed by automatic annotation (unreviewed entries).

Other members. Genes: BCR38DRAFT_123284 (A0A1Y2D8S9), BCR38DRAFT_501285 (A0A1Y2DEQ0), BCR38DRAFT_488646 (A0A1Y2DKC4), BCR38DRAFT_436357 (A0A1Y2DVU9), BCR38DRAFT_343225 (A0A1Y2DY33), BCR38DRAFT_208474 (A0A1Y2DYG9), BCR38DRAFT_431192 (A0A1Y2E001), BCR38DRAFT_187798 (A0A1Y2E098), BCR38DRAFT_484359 (A0A1Y2E0K3), BCR38DRAFT_431841 (A0A1Y2E0M4), BCR38DRAFT_340296 (A0A1Y2E3J6), BCR38DRAFT_334194 (A0A1Y2ED28), BCR38DRAFT_420974 (A0A1Y2EEV5), BCR38DRAFT_405444 (A0A1Y2EG45), BCR38DRAFT_103734 (A0A1Y2EG97), BCR38DRAFT_330459 (A0A1Y2EJP4), BCR38DRAFT_418268 (A0A1Y2EKP4)
